Carbohydrate-active enzymes of one genome, by CAZy family (locus or protein name [GenBank protein]).
Glycoside Hydrolases (GH) in 2 proteins; GlycosylTransferases (GT) in 1 proteins; Carbohydrate-Binding Modules (CBM) in 1 proteins

GH184 (2): SEA_JEDEDIAH_139 [UVF61965.1]; SEA_JEDEDIAH_252 [UVF62050.1]
GTnc (1): SEA_JEDEDIAH_242 [UVF62040.1]
CBM50 (1): SEA_JEDEDIAH_100 [UVF61926.1]

The entry described above is Mycobacterium phage Jedediah.